L-lysine biosynthesis via DAP pathway in Rhizobium subbaraonis

Class: Amino-acid biosynthesis. Proteins placed by automatic annotation (unreviewed entries).

Sub-pathway: (S)-tetrahydrodipicolinate from L-aspartate
Step 1 of 4: aspartate kinase (EC 2.7.2.4). Genes: SAMN05892877_12753 (A0A285V0P8)
  L-aspartate + ATP = 4-phospho-L-aspartate + ADP [RHEA:23776]
Step 2 of 4: aspartate-semialdehyde dehydrogenase (EC 1.2.1.11). Genes: asd (SAMN05892877_104227, A0A285U7D1)
  L-aspartate 4-semialdehyde + phosphate + NADP(+) = 4-phospho-L-aspartate + NADPH + H(+) [RHEA:24284]
Step 3 of 4: 4-hydroxy-tetrahydrodipicolinate synthase (EC 4.3.3.7). Genes: dapA (SAMN05892877_106263, A0A285UE33), dapA (SAMN05892877_11735, A0A285UV04)
  L-aspartate 4-semialdehyde + pyruvate = (2S,4S)-4-hydroxy-2,3,4,5-tetrahydrodipicolinate + H2O + H(+) [RHEA:34171]
Step 4 of 4: 4-hydroxy-tetrahydrodipicolinate reductase (EC 1.17.1.8). Genes: dapB (SAMN05892877_10891, A0A285UGI6)
  (S)-2,3,4,5-tetrahydrodipicolinate + NADP(+) + H2O = (2S,4S)-4-hydroxy-2,3,4,5-tetrahydrodipicolinate + NADPH + H(+) [RHEA:35331]
  (S)-2,3,4,5-tetrahydrodipicolinate + NAD(+) + H2O = (2S,4S)-4-hydroxy-2,3,4,5-tetrahydrodipicolinate + NADH + H(+) [RHEA:35323]

Sub-pathway: LL-2,6-diaminopimelate from (S)-tetrahydrodipicolinate (succinylase route)
Step 1 of 3: 2,3,4,5-tetrahydropyridine-2,6-dicarboxylate N-succinyltransferase (EC 2.3.1.117). Genes: dapD (SAMN05892877_108227, A0A285UIV9)
  (S)-2,3,4,5-tetrahydrodipicolinate + succinyl-CoA + H2O = (S)-2-succinylamino-6-oxoheptanedioate + CoA [RHEA:17325]
Step 3 of 3: succinyl-diaminopimelate desuccinylase (EC 3.5.1.18). Genes: dapE (SAMN05892877_108229, A0A285UHJ5)
  N-succinyl-(2S,6S)-2,6-diaminopimelate + H2O = (2S,6S)-2,6-diaminopimelate + succinate [RHEA:22608]

Sub-pathway: DL-2,6-diaminopimelate from LL-2,6-diaminopimelate
Step 1 of 1: diaminopimelate epimerase (EC 5.1.1.7). Genes: dapF (SAMN05892877_11146, A0A285UND0)
  (2S,6S)-2,6-diaminopimelate = meso-2,6-diaminopimelate [RHEA:15393]

Sub-pathway: L-lysine from DL-2,6-diaminopimelate
Step 1 of 1: diaminopimelate decarboxylase (EC 4.1.1.20). Genes: lysA (SAMN05892877_111205, A0A285UPN0)
  meso-2,6-diaminopimelate + H(+) = L-lysine + CO2 [RHEA:15101]
